Arginine biosynthesis in Candidatus Saccharimonas aalborgensis

Genome GCF_000392435.1 (Other_Bacteria); 3 of 12 orthologous groups present.

- ArgE, Acetylornithine deacetylase (COG0624; EC 3.5.1.16): L336_RS00615 (WP_015641281.1, 390 aa), L336_RS02980 (WP_015641738.1, 369 aa)
  N(2)-acetyl-L-ornithine + H2O = L-ornithine + acetate
- ArgG, Argininosuccinate synthase (COG0137; EC 6.3.4.5): L336_RS02970 (WP_041191273.1, 421 aa)
  L-citrulline + L-aspartate + ATP = 2-(N(omega)-L-arginino)succinate + AMP + diphosphate + H(+)
- ArgH, Argininosuccinate lyase (COG0165; EC 4.3.2.1): L336_RS02965 (WP_015641734.1, 396 aa)
  2-(N(omega)-L-arginino)succinate = fumarate + L-arginine
Not found in this genome: ArgA (COG1246), ArgJ (COG1364), ArgB (COG0548), ArgC (COG0002), ArgD (COG0160), ArgD (COG4992), CarA (COG0505), CarB (COG0458), ArgF (COG0078)
